3-deoxy-D-manno-octulosonate biosynthesis in Bradyrhizobium ivorense

Class: Carbohydrate biosynthesis. Proteins placed by automatic annotation (unreviewed entries).

Sub-pathway: 3-deoxy-D-manno-octulosonate from D-ribulose 5-phosphate
Step 2 of 3: 3-deoxy-8-phosphooctulonate synthase (EC 2.5.1.55). Genes: kdsA (CI1B_56560, A0A508TKL3)
  D-arabinose 5-phosphate + phosphoenolpyruvate + H2O = 3-deoxy-alpha-D-manno-2-octulosonate-8-phosphate + phosphate [RHEA:14053]
